EMBL GEMs Campylobacter corcagiensis CIT 045: Histidine metabolism
Organism: Campylobacter corcagiensis CIT 045
9 reactions and 8 genes.
The model file names no subsystems; reactions are grouped by the subsystem or pathway that their identifiers have in BiGG, VMH, KEGG or MetaCyc, so a group may be only a fragment of its pathway.

- H2O + L-Histidinol phosphate -> L-Histidinol + Phosphate in the cytosol. Histidinol-phosphatase (EC 3.1.3.15), encoded by WP_025802924.1 or WP_025803135.1.
- H2O + L-Histidinol + 2 NAD+ -> 3 H+ + L-Histidine + 2 NADH in the cytosol. Histidinol dehydrogenase (EC 1.1.1.23), encoded by WP_025803344.1.
- ATP + Alpha-D-Ribose 5-phosphate <-> AMP + H+ + 5-Phospho-alpha-D-ribose 1-diphosphate in the cytosol. Phosphoribosylpyrophosphate synthetase (EC 2.7.6.1), encoded by WP_025803061.1.
- ATP + 5-Phospho-alpha-D-ribose 1-diphosphate -> Diphosphate + 1-(5-Phosphoribosyl)-ATP in the cytosol. ATP phosphoribosyltransferase (EC 2.4.2.17), encoded by WP_025802704.1.
- H2O + 1-(5-Phosphoribosyl)-ATP -> H+ + Diphosphate + 1-(5-Phosphoribosyl)-AMP in the cytosol. Phosphoribosyl-ATP pyrophosphatase (EC 3.6.1.31), encoded by WP_025802460.1.
- H2O + 1-(5-Phosphoribosyl)-AMP -> 1-(5-Phosphoribosyl)-5-[(5-phosphoribosylamino)methylideneamino]imidazole-4-carboxamide in the cytosol. Phosphoribosyl-AMP cyclohydrolase (EC 3.5.4.19), encoded by WP_025802460.1.
- 1-(5-Phosphoribosyl)-5-[(5-phosphoribosylamino)methylideneamino]imidazole-4-carboxamide <-> 5-[(5-phospho-1-deoxyribulos-1-ylamino)methylideneamino]-1-(5-phosphoribosyl)imidazole-4-carboxamide in the cytosol. 1-(5-phosphoribosyl)-5-[(5-phosphoribosylamino)methylideneamino)imidazole-4-carboxamide isomerase (EC 5.3.1.16), encoded by WP_025802753.1.
- L-Glutamine + 5-[(5-phospho-1-deoxyribulos-1-ylamino)methylideneamino]-1-(5-phosphoribosyl)imidazole-4-carboxamide -> 5-Amino-1-(5-Phospho-D-ribosyl)imidazole-4-carboxamide + D-erythro-1-(Imidazol-4-yl)glycerol 3-phosphate + L-Glutamate + H+ in the cytosol. Imidazole-glycerol-3-phosphate synthase (EC 4.1.3.-), encoded by WP_025802231.1.
- D-erythro-1-(Imidazol-4-yl)glycerol 3-phosphate -> H2O + 3-(Imidazol-4-yl)-2-oxopropyl phosphate in the cytosol. Imidazoleglycerol-phosphate dehydratase (EC 4.2.1.19), encoded by WP_025802924.1.

Genes: WP_025802704.1, WP_025803344.1, WP_025802924.1, WP_025803135.1, WP_025802231.1, WP_025802460.1, WP_025802753.1, WP_025803061.1